AGORA2 Lactobacillus mali KCTC 3596 DSM 20444: Arginine and proline metabolism
Organism: Lactobacillus mali KCTC 3596 DSM 20444
16 reactions and 18 genes.
Reactions are grouped by the subsystem they have in other AGORA2 strains.

- 5-Deoxyadenosine + Water -> 5-deoxyribose + Adenine in the cytoplasm. 5-deoxyadenosine nuclosidase, no gene assigned.
- N(2)-acetyl-L-ornithine + 2-Oxoglutarate <-> 2-acetamido-5-oxopentanoate + L-glutamate in the cytoplasm. acetylornithine transaminase (EC 2.6.1.11), encoded by FD00_RS01110 or FD00_RS04650.
- ATP + L-glutamate -> ADP + L-Glutamate 5-phosphate in the cytoplasm. glutamate 5-kinase (EC 2.7.2.11), encoded by FD00_RS05555.
- L-Glutamate 5-phosphate + proton + Nicotinamide adenine dinucleotide phosphate - reduced <-> L-Glutamate 5-semialdehyde + Nicotinamide adenine dinucleotide phosphate + hydrogenphosphate in the cytoplasm. Glutamate-5-semialdehyde dehydrogenase, reversible (EC 1.2.1.41), encoded by FD00_RS05560.
- N(2)-acetyl-L-ornithine + L-glutamate <-> N-acetyl-L-glutamate(2-) + Ornithine in the cytoplasm. ornithine transacetylase (EC 2.3.1.35), encoded by FD00_RS04660.
- N-acetyl-L-glutamate(2-) + ATP -> N-acetyl-L-gamma-glutamyl phosphate(3-) + ADP in the cytoplasm. acetylglutamate kinase (EC 2.7.2.8), encoded by FD00_RS04655.
- Allophanate + Water + 3 proton -> 2 Carbon dioxide + 2 Ammonium in the cytoplasm. allophanate hydrolase (EC 3.5.1.54), encoded by (FD00_RS01000 or FD00_RS09030) and FD00_RS09025.
- 4-Guanidinobutanamide + Water -> 4-Guanidinobutanoate + Ammonium in the cytoplasm. amidase (EC 3.5.1.4), encoded by FD00_RS09880.
- Water + 2-Phenylacetamide -> Ammonium + phenylacetate in the cytoplasm. amidase (EC 3.5.1.4), encoded by FD00_RS09880.
- Acetamide + Water -> Acetate + Ammonium in the cytoplasm. amidase (EC 3.5.1.4), encoded by FD00_RS09880.
- Acrylamide + Water -> acrylate + Ammonium in the cytoplasm. amidase (EC 3.5.1.4), encoded by FD00_RS09880.
- L-arginine + Water -> L-citrulline + Ammonium in the cytoplasm. Arginine deiminase (EC 3.5.3.6), encoded by FD00_RS01090.
- 2-Oxoglutarate + erythro-4-hydroxy-L-glutamate(1-) -> 4-hydroxy-2-oxoglutarate(2-) + L-glutamate in the cytoplasm. L-Erythro-4-Hydroxyglutamate:2-Oxoglutarate Aminotransferase (EC 2.6.1.1), encoded by FD00_RS10345 or FD00_RS00995 or FD00_RS04930 or FD00_RS09655 or FD00_RS12280.
- 5-Methylthioadenosine + Water -> 5-Methylthio-D-ribose + Adenine in the cytoplasm. methylthioadenosine nucleosidase (EC 3.2.2.16), encoded by FD00_RS03475 and FD00_RS03475.
- Nicotinamide adenine dinucleotide phosphate + L-proline <-> 1-Pyrroline-5-carboxylate + 2 proton + Nicotinamide adenine dinucleotide phosphate - reduced in the cytoplasm. L-ProlineNADP+ 5-oxidoreductase (EC 1.5.1.2), encoded by FD00_RS10205.
- Nicotinamide adenine dinucleotide + L-proline -> 1-Pyrroline-5-carboxylate + 2 proton + Nicotinamide adenine dinucleotide - reduced in the cytoplasm. L-ProlineNAD+ 5-Oxidoreductase (EC 1.5.1.2, 1.5.99.8), encoded by FD00_RS10205.

Genes: FD00_RS04655, FD00_RS01110, FD00_RS04650, FD00_RS01000, FD00_RS09030, FD00_RS09025, FD00_RS09880, FD00_RS01090, FD00_RS10345, FD00_RS00995, FD00_RS04930, FD00_RS09655, FD00_RS12280, FD00_RS05560, FD00_RS05555, FD00_RS03475, FD00_RS04660, FD00_RS10205